Organism: Arabidopsis thaliana
Source: MapMan bin assignment (PLAZA 5.0)

Genes assigned to this bin (2):
- AT3G59540 (Ribosomal L38e protein family)
- AT2G43460 (Ribosomal L38e protein family)

MapMan bin: Protein biosynthesis > ribosome biogenesis > large ribosomal subunit (LSU) > LSU proteome > component RPL38
Identifier: 17.1.2.1.41
Parent bin: Protein biosynthesis > ribosome biogenesis > large ribosomal subunit (LSU) > LSU proteome
